Predicted complex INPPL1-RTL10-THRSP
Organism: Homo sapiens
Complex Portal accession: CPX-17986

Components:
- INPPL1 (Phosphatidylinositol 3,4,5-trisphosphate 5-phosphatase 2, UniProt O15357)
- RTL10 (Protein Bop, UniProt Q7L3V2)
- THRSP (Thyroid hormone-inducible hepatic protein, UniProt Q92748)

hu.MAP: huMAP3_06252.1
Evidence: machine learning method evidence used in automatic assertion (ECO:0008004)